XMP biosynthesis via de novo pathway in Ceraceosorus bombacis

Class: Purine metabolism. Proteins placed by automatic annotation (unreviewed entries).

Sub-pathway: XMP from IMP
Step 1 of 1: IMP dehydrogenase (EC 1.1.1.205). Genes: A0A0P1BD75
  IMP + NAD(+) + H2O = XMP + NADH + H(+) [RHEA:11708]
